NAD(+) biosynthesis in Imshaugia aleurites

Class: Cofactor biosynthesis. Proteins placed by automatic annotation (unreviewed entries).

Sub-pathway: NAD(+) from deamido-NAD(+) (L-Gln route)
Step 1 of 1: NAD(+) synthase (glutamine-hydrolyzing) (EC 6.3.5.1). Genes: QNS1 (IMSHALPRED_006931, A0A8H3FR34)
  deamido-NAD(+) + L-glutamine + ATP + H2O = L-glutamate + AMP + diphosphate + NAD(+) + H(+) [RHEA:24384]

Sub-pathway: NAD(+) from nicotinamide D-ribonucleotide
Step 1 of 1: nicotinamide-nucleotide adenylyltransferase (EC 2.7.7.1). Genes: IMSHALPRED_001888 (A0A8H3EZ97)
  beta-nicotinamide D-ribonucleotide + ATP + H(+) = diphosphate + NAD(+) [RHEA:21360]

Sub-pathway: nicotinate D-ribonucleotide from nicotinate
Step 1 of 1: nicotinate phosphoribosyltransferase (EC 6.3.4.21). Genes: NPT1 (IMSHALPRED_010460, A0A8H3G3V9)
  5-phospho-alpha-D-ribose 1-diphosphate + nicotinate + ATP + H2O = nicotinate beta-D-ribonucleotide + ADP + phosphate + diphosphate [RHEA:36163]

Sub-pathway: quinolinate from L-kynurenine
Step 1 of 3: kynurenine 3-monooxygenase (EC 1.14.13.9). Genes: BNA4 (IMSHALPRED_008071, A0A8H3FU37)
  L-kynurenine + NADPH + O2 + H(+) = 3-hydroxy-L-kynurenine + NADP(+) + H2O [RHEA:20545]
Step 2 of 3: kynureninase (EC 3.7.1.3). Genes: BNA5 (IMSHALPRED_010711, A0A8H3IZX7)
  3-hydroxy-L-kynurenine + H2O = 3-hydroxyanthranilate + L-alanine + H(+) [RHEA:25143]
  L-kynurenine + H2O = anthranilate + L-alanine + H(+) [RHEA:16813]
Step 3 of 3: 3-hydroxyanthranilate 3,4-dioxygenase (EC 1.13.11.6). Genes: BNA1 (IMSHALPRED_000479, A0A8H3J096)
  3-hydroxyanthranilate + O2 = (2Z,4Z)-2-amino-3-carboxymuconate 6-semialdehyde [RHEA:17953]

Sub-pathway: nicotinate D-ribonucleotide from quinolinate
Step 1 of 1: nicotinate-nucleotide diphosphorylase (carboxylating) (EC 2.4.2.19). Genes: IMSHALPRED_006271 (A0A8H3FJ78)
  nicotinate beta-D-ribonucleotide + CO2 + diphosphate = quinolinate + 5-phospho-alpha-D-ribose 1-diphosphate + 2 H(+) [RHEA:12733]
